Organism: Ostreococcus lucimarinus
Source: MapMan bin assignment (Mercator4 X4, Ensembl Plants 39)

Genes assigned to this bin (1):
- OSTLU_93951 (predicted protein)

MapMan bin: Vesicle trafficking > endomembrane trafficking > PI3-kinase vesicle nucleation complex I/II > VPS38 complex-II component
Identifier: 22.6.1.4
Parent bin: Vesicle trafficking > endomembrane trafficking > PI3-kinase vesicle nucleation complex I/II
